Molybdopterin biosynthesis in Pseudomonas thivervalensis

Class: Cofactor biosynthesis. Proteins placed by automatic annotation (unreviewed entries).

Member: molybdopterin synthase (EC 2.8.1.12). Genes: CEQ51_22920 (A0A176NQL4)
  2 [molybdopterin-synthase sulfur-carrier protein]-C-terminal-Gly-aminoethanethioate + cyclic pyranopterin phosphate + H2O = molybdopterin + 2 [molybdopterin-synthase sulfur-carrier protein]-C-terminal Gly-Gly + 2 H(+) [RHEA:26333]
Member: molybdopterin molybdotransferase (EC 2.10.1.1). Genes: CEQ51_03360 (A0A2Z4Z6G8), CEQ51_10930 (A0A2Z4ZRS4)
  adenylyl-molybdopterin + molybdate = Mo-molybdopterin + AMP + H(+) [RHEA:35047]
Member: GTP 3',8-cyclase (EC 4.1.99.22). Genes: moaA (CEQ51_06225, A0A2Z4Z7L8)
  GTP + AH2 + S-adenosyl-L-methionine = (8S)-3',8-cyclo-7,8-dihydroguanosine 5'-triphosphate + 5'-deoxyadenosine + L-methionine + A + H(+) [RHEA:49576]
Member: cyclic pyranopterin monophosphate synthase (EC 4.6.1.17). Genes: moaC (CEQ51_22930, A0A176NQ17)
  (8S)-3',8-cyclo-7,8-dihydroguanosine 5'-triphosphate = cyclic pyranopterin phosphate + diphosphate [RHEA:49580]
Other members. Genes: moaB (CEQ51_03355, A0A176NHT9), moaB (CEQ51_10935, A0A2Z4ZA57)
